One subsystem of EMBL GEMs Bacillus hemicellulosilyticus JCM 9152, a genome-scale metabolic model of Bacillus hemicellulosilyticus JCM 9152: 11 reactions and 17 genes.
The model file names no subsystems; reactions are grouped by the subsystem or pathway that their identifiers have in BiGG, VMH, KEGG or MetaCyc, so a group may be only a fragment of its pathway.

1. Glycerol-3-phosphate dehydrogenase (ubiquinone-8)
   Glycerol 3-phosphate + Ubiquinone-8 -> Dihydroxyacetone phosphate + Ubiquinol-8  (cytosol)
   Genes: WP_035341914.1

2. Glycerol-3-phosphate dehydrogenase (menaquinone-8)
   Glycerol 3-phosphate + Menaquinone 8 -> Dihydroxyacetone phosphate + Menaquinol 8  (cytosol)
   Genes: WP_035341914.1

3. Glucose dehydrogenase (ubiquinone-8 as acceptor) (periplasm)
   Ubiquinone-8 [cytosol] + D-Glucose [periplasm] + H2O [periplasm] -> Ubiquinol-8 [cytosol] + D-Gluconate [periplasm] + H+ [periplasm]
   Genes: WP_035342933.1

4. L-Lactate dehydrogenase (ubiquinone), EC 1.1.2.3
   L-Lactate + Ubiquinone-8 -> Pyruvate + Ubiquinol-8  (cytosol)
   Genes: WP_035341929.1 and WP_035341931.1 and WP_035341933.1

5. L-Lactate dehydrogenase (menaquinone), EC 1.1.2.3
   L-Lactate + Menaquinone 8 -> Menaquinol 8 + Pyruvate  (cytosol)
   Genes: WP_035341929.1 and WP_035341931.1 and WP_035341933.1

6. NADH dehydrogenase (menaquinone-8 & 0 protons)
   H+ + Menaquinone 8 + NADH -> Menaquinol 8 + NAD+  (cytosol)
   Genes: WP_035344074.1

7. NADPH Quinone Reductase (Menaquinone-8)
   H+ + Menaquinone 8 + NADPH -> Menaquinol 8 + NADP+  (cytosol)
   Genes: WP_035344074.1

8. Nitrite Reductase (NADH), EC 1.7.1.4
   5 H+ + 3 NADH + Nitrite -> 2 H2O + 3 NAD+ + Ammonium  (cytosol)
   Genes: WP_034633972.1 or (WP_035339872.1 and WP_035339874.1)

9. Thioredoxin reductase (NADPH), EC 1.8.1.9
   H+ + NADPH + Oxidized thioredoxin -> NADP+ + Reduced thioredoxin  (cytosol)
   Genes: WP_035340113.1 or WP_035340255.1 or WP_035341549.1 or WP_035343321.1 or WP_035345490.1 or WP_035346530.1 or WP_035346690.1 or WP_052015854.1

10. Glycerol-3-phosphate dehydrogenase (demethylmenaquinone-8), EC 1.1.99.5
   2-Demethylmenaquinone 8 + Glycerol 3-phosphate -> 2-Demethylmenaquinol 8 + Dihydroxyacetone phosphate  (cytosol)
   Genes: WP_035341914.1

11. Tetrathionate Dehydrogenase Demethylmenaquinol 8 periplasm
   2-Demethylmenaquinol 8 [cytosol] + Tetrathionate [periplasm] -> 2-Demethylmenaquinone 8 [cytosol] + 2 H+ [periplasm] + 2 Thiosulfate [periplasm]

Genes: WP_035341914.1, WP_035342933.1, WP_035341929.1, WP_035341931.1, WP_035341933.1, WP_035344074.1, WP_034633972.1, WP_035339872.1, WP_035339874.1, WP_035340113.1, WP_035340255.1, WP_035341549.1, WP_035343321.1, WP_035345490.1, WP_035346530.1, WP_035346690.1, WP_052015854.1

Subsystem: Oxidative Phosphorylation